Protein homeostasis > ubiquitin-proteasome system > ubiquitin-fold protein conjugation > RUB/NEDD8 conjugation (neddylation) > RUB conjugation E2 protein (RCE1)
Davidia involucrata, MapMan bin assignment (PLAZA 5.0)

Identifier: 19.2.2.3.3
Parent bin: Protein homeostasis > ubiquitin-proteasome system > ubiquitin-fold protein conjugation > RUB/NEDD8 conjugation (neddylation)

Genes assigned to this bin (4):
Dinv23552, Dinv39386, Dinv39948, Dinv42089
